Protoporphyrin-IX biosynthesis in Propionibacterium cyclohexanicum

Class: Porphyrin-containing compound metabolism. Proteins placed by automatic annotation (unreviewed entries).

Sub-pathway: 5-aminolevulinate from L-glutamyl-tRNA(Glu)
Step 1 of 2: glutamyl-tRNA reductase (EC 1.2.1.70). Genes: hemA (SAMN05443377_11624, A0A1H9SUM7)
  (S)-4-amino-5-oxopentanoate + tRNA(Glu) + NADP(+) = L-glutamyl-tRNA(Glu) + NADPH + H(+) [RHEA:12344]
Step 2 of 2: glutamate-1-semialdehyde 2,1-aminomutase (EC 5.4.3.8). Genes: hemL (SAMN05443377_11631, A0A1H9SWQ4)
  (S)-4-amino-5-oxopentanoate = 5-aminolevulinate [RHEA:14265]

Sub-pathway: coproporphyrinogen-III from 5-aminolevulinate
Step 1 of 4: porphobilinogen synthase (EC 4.2.1.24). Genes: SAMN05443377_11630 (A0A1H9SV67)
  2 5-aminolevulinate = porphobilinogen + 2 H2O + H(+) [RHEA:24064]

Not placed at a step:
Other members. Genes: SAMN05443377_11626 (A0A1H9SUV8)
